Organism: Solanum tuberosum
Source: MapMan bin assignment (Mercator4 v7, UniTato)

Genes assigned to this bin (3):
- Soltu.DM.10G027020
- Soltu.DM.02G011100
- Soltu.DM.02G011120

MapMan bin: 10 > 2 > 3 > 2
Identifier: 10.2.3.2
Parent bin: Phytohormone action > auxin > conjugation and degradation
